Other types of O-glycan biosynthesis - Erigeron canadensis (horseweed)
KEGG pathway ecad00514
Organism: Erigeron canadensis (horseweed) (Eukaryotes > Plants > Eudicots > Daisy family)
The steps and any description are KEGG's general ones. This genome's genes are matched to them by orthology.
Class: Metabolism > Glycan biosynthesis and metabolism

Reactions
* GDP-L-fucose + [Protein]-L-serine <=> GDP + G13052 (R09295, EC 2.4.1.221). Catalysed by peptide-O-fucosyltransferase: 122588724.
* UDP-N-acetyl-D-glucosamine + [Protein]-L-serine <=> UDP + G12573 (R09304, EC 2.4.1.255). Catalysed by protein O-GlcNAc transferase: 122592569, 122602826.

Other genes on the map
* 122605030: peptidyl serine alpha-galactosyltransferase [K20781; EC 2.4.1.-]
* 122584308: hydroxyproline O-arabinosyltransferase 1 [K20782; EC 2.4.2.58]
* 122594287: hydroxyproline O-arabinosyltransferase NOD3-like [K20782; EC 2.4.2.58]
* 122594548: hydroxyproline O-arabinosyltransferase NOD3-like [K20782; EC 2.4.2.58]
* 122578382: arabinosyltransferase RRA3 [K20783; EC 2.4.2.-]
* 122587118: arabinosyltransferase RRA3-like [K20783; EC 2.4.2.-]
* 122590211: arabinosyltransferase RRA3-like [K20783; EC 2.4.2.-]
* 122579796: arabinosyltransferase XEG113 [K20784; EC 2.4.2.-]
